One subsystem of AGORA2 Cutibacterium acnes PA 12 1 R1, a genome-scale metabolic model of Cutibacterium acnes PA 12 1 R1, version 2.01: 13 reactions and 14 genes.

- N,N-diacetylchitobiose + Water ⇌ 2 N-acetyl-D-glucosamine in the cytosol. Hexosaminidase (EC 3.2.1.52), encoded by Cutibacterium_acnes_PA_12_1_R1__.RAST.CDS.1690 or Cutibacterium_acnes_PA_12_1_R1__.RAST.CDS.1522 or Cutibacterium_acnes_PA_12_1_R1__.RAST.CDS.2194.
- N-Acetyl-D-glucosamine 1-phosphate + proton + UTP → Diphosphate + UDP-N-acetyl-alpha-D-glucosamine(2-) in the cytosol. UDP-N-Acetylglucosamine Diphosphorylase (EC 2.7.7.23), encoded by (Cutibacterium_acnes_PA_12_1_R1__.RAST.CDS.961 or Cutibacterium_acnes_PA_12_1_R1__.RAST.CDS.559) and (Cutibacterium_acnes_PA_12_1_R1__.RAST.CDS.961 or Cutibacterium_acnes_PA_12_1_R1__.RAST.CDS.559).
- UDP-N-acetyl-alpha-D-glucosamine(2-) ⇌ UDP-N-acetyl-D-mannosamine in the cytosol. UDP-N-acetylglucosamine 2-epimerase (EC 5.1.3.14), encoded by Cutibacterium_acnes_PA_12_1_R1__.RAST.CDS.162.
- UDP-N-acetyl-D-mannosamine + Undecaprenyl diphospho N-acetyl-glucosamine ⇌ N-Acetyl-beta-D-mannosaminyl-1,4-N-acetyl-D- glucosaminyldiphosphoundecaprenol + proton + UDP in the cytosol. beta-1,4-N-acetylmannosaminyltransferase (EC 2.4.1.187), no gene assigned.
- Water + UDP-N-acetyl-alpha-D-glucosamine(2-) ⇌ N-acetyl-D-mannosamine + proton + UDP in the cytosol. UDP-N-acetyl-D-glucosamine 2-epimerase (Hydrolysis) (EC 3.2.1.183, 5.1.3.14, 5.1.3.7), encoded by Cutibacterium_acnes_PA_12_1_R1__.RAST.CDS.162.
- N-acetyl-D-mannosamine + ATP → N-acetyl-D-mannosamine 6-phosphate(2-) + ADP + proton in the cytosol. N-Acetyl-D-Mannosamine Kinase (EC 2.7.1.60), encoded by Cutibacterium_acnes_PA_12_1_R1__.RAST.CDS.90.
- N-acetyl-D-mannosamine 6-phosphate(2-) ⇌ N-acetyl-D-glucosamine 6-phosphate(2-) in the cytosol. N-acetylmannosamine 6-phosphate epimerase (EC 5.1.3.9), encoded by Cutibacterium_acnes_PA_12_1_R1__.RAST.CDS.323 or Cutibacterium_acnes_PA_12_1_R1__.RAST.CDS.2030.
- N-acetyl-D-glucosamine 6-phosphate(2-) + Water → Acetate + D-Glucosamine 6-phosphate in the cytosol. N-Acetylglucosamine-6-Phosphate Deacetylase (EC 3.5.1.25), encoded by Cutibacterium_acnes_PA_12_1_R1__.RAST.CDS.509.
- D-Glucosamine 6-phosphate + Water → D-Fructose 6-phosphate + Ammonium in the cytosol. Glucosamine-6-Phosphate Deaminase (EC 3.5.99.6), encoded by Cutibacterium_acnes_PA_12_1_R1__.RAST.CDS.501.
- D-Fructose 6-phosphate + L-glutamine → D-Glucosamine 6-phosphate + L-glutamate in the cytosol. Glutamine-Fructose-6-Phosphate Transaminase (EC 2.6.1.16), encoded by Cutibacterium_acnes_PA_12_1_R1__.RAST.CDS.1828.
- UDP-N-acetyl-alpha-D-glucosamine(2-) ⇌ UDP-N-acetyl-D-galactosamine(2-) in the cytosol. UDP-N-Acetylglucosamine 4-Epimerase (EC 5.1.3.7), encoded by Cutibacterium_acnes_PA_12_1_R1__.RAST.CDS.73.
- (R)-3-Hydroxytetradecanoyl-[acyl-carrier protein] + UDP-N-acetyl-alpha-D-glucosamine(2-) ⇌ acyl carrier protein + UDP-3-O-(3-hydroxytetradecanoyl)-N-acetylglucosamine in the cytosol. UDP-N-acetylglucosamine acyltransferase (EC 2.3.1.129), no gene assigned.
- Phosphoenolpyruvate + UDP-N-acetyl-alpha-D-glucosamine(2-) ⇌ hydrogenphosphate + UDP-N-acetyl-3-O-(1-carboxyvinyl)-D-glucosamine in the cytosol. UDP-N-acetylglucosamine 1-carboxyvinyltransferase (EC 2.5.1.7), encoded by Cutibacterium_acnes_PA_12_1_R1__.RAST.CDS.1267.

Genes: Cutibacterium_acnes_PA_12_1_R1__.RAST.CDS.509, Cutibacterium_acnes_PA_12_1_R1__.RAST.CDS.1690, Cutibacterium_acnes_PA_12_1_R1__.RAST.CDS.1522, Cutibacterium_acnes_PA_12_1_R1__.RAST.CDS.2194, Cutibacterium_acnes_PA_12_1_R1__.RAST.CDS.323, Cutibacterium_acnes_PA_12_1_R1__.RAST.CDS.2030, Cutibacterium_acnes_PA_12_1_R1__.RAST.CDS.90, Cutibacterium_acnes_PA_12_1_R1__.RAST.CDS.501, Cutibacterium_acnes_PA_12_1_R1__.RAST.CDS.1828, Cutibacterium_acnes_PA_12_1_R1__.RAST.CDS.162, Cutibacterium_acnes_PA_12_1_R1__.RAST.CDS.73, Cutibacterium_acnes_PA_12_1_R1__.RAST.CDS.1267, Cutibacterium_acnes_PA_12_1_R1__.RAST.CDS.961, Cutibacterium_acnes_PA_12_1_R1__.RAST.CDS.559

Subsystem: Aminosugar metabolism